One subsystem of EMBL GEMs Lactobacillus ghanensis DSM 18630, a genome-scale metabolic model of Lactobacillus ghanensis DSM 18630: 5 reactions and 3 genes.
The model file names no subsystems; reactions are grouped by the subsystem or pathway that their identifiers have in BiGG, VMH, KEGG or MetaCyc, so a group may be only a fragment of its pathway.

1. Adenylate kinase (Inorganic triphosphate), EC 2.7.4.3
   AMP + Inorganic triphosphate <=> ADP + Diphosphate  (cytosol)
   Genes: WP_083485474.1

2. CMP deaminase, EC 3.5.4.12
   CMP + H+ + H2O => Ammonium + UMP  (cytosol)
   Genes: FC89_RS02330 [WP_057870945_1]

3. CTP synthase  NH3, EC 6.3.4.2
   ATP + Ammonium + UTP => ADP + CTP + 2 H+ + Phosphate  (cytosol)
   Genes: FC89_RS00800 [WP_057870646_1]

4. Nicotinamide adenine dinucleotide phosphate cyclase
   NADP+ => NMN + 3',5'-cyclic adenosine monophosphate-2'-phosphate  (cytosol)

5. 3',5'-cyclic adenylate-2'-phosphate 2'-phosphatase
   H2O + 3',5'-cyclic adenosine monophosphate-2'-phosphate => CAMP + H+ + Phosphate  (cytosol)

Genes: WP_083485474.1, FC89_RS02330, FC89_RS00800

Subsystem: Nucleotide Metabolism